Phosphatidylglycerol biosynthesis in Niallia endozanthoxylica

Class: Phospholipid metabolism. Proteins placed by automatic annotation (unreviewed entries).

Sub-pathway: phosphatidylglycerol from CDP-diacylglycerol
Step 1 of 2: CDP-diacylglycerol--glycerol-3-phosphate 1-phosphatidyltransferase (EC 2.7.8.5). Genes: pgsA (F4V44_07945, A0A5J5HV51)
  a CDP-1,2-diacyl-sn-glycerol + sn-glycerol 3-phosphate = a 1,2-diacyl-sn-glycero-3-phospho-(1'-sn-glycero-3'-phosphate) + CMP + H(+) [RHEA:12593]
